Glycerol degradation via glycerol kinase pathway in Thermus parvatiensis

Class: Polyol metabolism. Proteins placed by automatic annotation (unreviewed entries).

Sub-pathway: sn-glycerol 3-phosphate from glycerol
Step 1 of 1: glycerol kinase (EC 2.7.1.30). Genes: glpK (RLTM_10153, H7GIA1), glpK (AV541_10280, A0A120HTF4)
  glycerol + ATP = sn-glycerol 3-phosphate + ADP + H(+) [RHEA:21644]
